Organism: Methanocaldococcus bathoardescens. Proteins placed by automatic annotation (unreviewed entries).

Sub-pathway: D-glycero-alpha-D-manno-heptose 7-phosphate and D-glycero-beta-D-manno-heptose 7-phosphate from sedoheptulose 7-phosphate
Step 1 of 1: D-sedoheptulose-7-phosphate isomerase (EC 5.3.1.28). Genes: gmhA (JH146_0092, A0A076LET4)
  2 D-sedoheptulose 7-phosphate = D-glycero-alpha-D-manno-heptose 7-phosphate + D-glycero-beta-D-manno-heptose 7-phosphate [RHEA:27489]

Pathway: D-glycero-D-manno-heptose 7-phosphate biosynthesis (carbohydrate biosynthesis) in Methanocaldococcus bathoardescens.
